# Tyrosine metabolism - Crinalium epipsammum
KEGG pathway cep00350
Organism: Crinalium epipsammum (Prokaryotes > Bacteria > Cyanobacteriota > Crinalium)
Genes are placed on KEGG's reference pathway by orthology. The organism may not use every step.
Class: Metabolism > Amino acid metabolism

Tyrosine degradation, tyrosine => homogentisate (module M00044, partly present)
1. L-Tyrosine <=> 3-(4-Hydroxyphenyl)pyruvate. L-Tyrosine + 2-Oxoglutarate <=> 3-(4-Hydroxyphenyl)pyruvate + L-Glutamate (R00734, EC 2.6.1.1, 2.6.1.9). Catalysed by aspartate aminotransferase: Cri9333_0088; histidinol-phosphate aminotransferase: Cri9333_0108, Cri9333_2501.
2. 3-(4-Hydroxyphenyl)pyruvate => Homogentisate. 3-(4-Hydroxyphenyl)pyruvate + Oxygen <=> Homogentisate + CO2 (R02521, EC 1.13.11.27). Catalysed by 4-hydroxyphenylpyruvate dioxygenase: Cri9333_2156.
3. Homogentisate => 4-Maleylacetoacetate. Homogentisate + Oxygen <=> 4-Maleylacetoacetate (R02519, EC 1.13.11.5). Catalysed by homogentisate 1,2-dioxygenase: Cri9333_2157.
4. 4-Maleylacetoacetate => 4-Fumarylacetoacetate. Reaction R03181. No gene is listed for this step.
5. 4-Fumarylacetoacetate => Acetoacetate + Fumarate. Acetoacetate + Fumarate <=> 4-Fumarylacetoacetate + H2O (R01364, EC 3.7.1.2). Catalysed by fumarylacetoacetase: Cri9333_2003.

Further reactions
2,4-Dihydroxyhept-2-enedioate => Succinate semialdehyde. Succinate semialdehyde + Pyruvate <=> 2,4-Dihydroxyhept-2-enedioate (R01647, EC 4.1.2.52). Catalysed by 4-hydroxy-2-oxoheptanedioate aldolase: Cri9333_3746.
Succinate semialdehyde => Succinate. Succinate semialdehyde + NAD+ + H2O <=> Succinate + NADH + H+ (R00713, EC 1.2.1.16). Catalysed by succinate-semialdehyde dehydrogenase / glutarate-semialdehyde dehydrogenase: Cri9333_3127.
Succinate semialdehyde => Succinate. Succinate semialdehyde + NADP+ + H2O <=> Succinate + NADPH + H+ (R00714, EC 1.2.1.16, 1.2.1.79). Catalysed by succinate-semialdehyde dehydrogenase / glutarate-semialdehyde dehydrogenase: Cri9333_3127.
3,4-Dihydroxyphenylethyleneglycol <=> 3,4-Dihydroxymandelaldehyde. 3,4-Dihydroxyphenylethyleneglycol + NAD+ <=> 3,4-Dihydroxymandelaldehyde + NADH + H+ (R04880, EC 1.1.1.1). Catalysed by S-(hydroxymethyl)glutathione dehydrogenase / alcohol dehydrogenase: Cri9333_1593.
